Novobiocin biosynthesis - Spiribacter roseus
KEGG pathway sros00401
Organism: Spiribacter roseus (Prokaryotes > Bacteria > other Gammaproteobacteria > Spiribacter)
Derived from the reference map by orthology, which does not show that the pathway is active here.
Class: Metabolism > Biosynthesis of other secondary metabolites

[Reactions]
  L-Tyrosine <=> 3-(4-Hydroxyphenyl)pyruvate. L-Tyrosine + 2-Oxoglutarate <=> 3-(4-Hydroxyphenyl)pyruvate + L-Glutamate (R00734, EC 2.6.1.1, 2.6.1.9). Catalysed by aspartate aminotransferase: BBH56_02720; histidinol-phosphate aminotransferase: BBH56_05790.
  Prephenate => 3-(4-Hydroxyphenyl)pyruvate. Prephenate + NAD+ <=> 3-(4-Hydroxyphenyl)pyruvate + CO2 + NADH + H+ (R01728, EC 1.3.1.12). Catalysed by prephenate dehydrogenase: BBH56_02610.
